Alternate Carbon Metabolism in Erwinia gerundensis
Subsystem of EMBL GEMs Erwinia gerundensis, a genome-scale metabolic model of Erwinia gerundensis. It holds 125 reactions and 116 genes.
The model file names no subsystems; reactions are grouped by the subsystem or pathway that their identifiers have in BiGG, VMH, KEGG or MetaCyc, so a group may be only a fragment of its pathway.

- H+ + Nicotinamide adenine dinucleotide - reduced + 2-Dehydro-D-gluconate → D-Gluconate + Nicotinamide adenine dinucleotide in the cytosol. 2-dehydro-D-gluconate reductase (NADH), encoded by WP_067434897.1.
- 5-Dehydro-D-gluconate + H+ + Nicotinamide adenine dinucleotide phosphate - reduced ⇌ D-Gluconate + Nicotinamide adenine dinucleotide phosphate in the cytosol. 5-dehydro-D-gluconate reductase (EC 1.1.1.69), encoded by J9874_RS03235.
- ATP + D-Gluconate → 6-Phospho-D-gluconate + ADP + H+ in the cytosol. Gluconokinase (EC 2.7.1.12), encoded by WP_067427168.1.
- H+ + Nicotinamide adenine dinucleotide phosphate - reduced + 2-Dehydro-D-gluconate → D-Gluconate + Nicotinamide adenine dinucleotide phosphate in the cytosol. 2-dehydro-D-gluconate reductase (NADPH) (EC 1.1.1.215), encoded by WP_067434897.1.
- D-Ribulose 5-phosphate ⇌ D-Arabinose 5-phosphate in the cytosol. Arabinose-5-phosphate isomerase (EC 5.3.1.13), encoded by kdsD or WP_067436309.1.
- 1,4-alpha-D-glucan → Maltohexaose in the cytosol. Alpha-amylase, encoded by WP_067431621.1.
- Maltose + Maltohexaose → D-Glucose + Maltoheptaose in the cytosol. Amylomaltase (maltohexaose) (EC 2.4.1.25), encoded by WP_067427214.1.
- D-Glucose ⇌ D-Fructose in the cytosol. Xylose isomerase (EC 5.3.1.5), encoded by WP_067434849.1.
- ATP + D-Fructose → ADP + D-Fructose 6-phosphate + H+ in the cytosol. Hexokinase (D-fructose:ATP) (EC 2.7.1.4), encoded by WP_067435152.1 or J9874_RS18010.
- D-Fructose 6-phosphate + H2O → D-Fructose + Phosphate in the cytosol. D-fructose 6-phosphate phosphatase, encoded by WP_067428591.1.
- D-Mannitol 1-phosphate + Nicotinamide adenine dinucleotide ⇌ D-Fructose 6-phosphate + H+ + Nicotinamide adenine dinucleotide - reduced in the cytosol. Mannitol-1-phosphate 5-dehydrogenase (EC 1.1.1.17), encoded by mtlD.
- D-Mannose 6-phosphate ⇌ D-Fructose 6-phosphate in the cytosol. Mannose-6-phosphate isomerase (EC 5.3.1.8), encoded by WP_067430439.1 or WP_067436601.1.
- H2O + Maltoheptaose → D-Glucose + Maltohexaose in the cytosol. Maltodextrin glucosidase (maltoheptaose) (EC 3.2.1.20), encoded by WP_067433678.1.
- H2O + Maltohexaose → D-Glucose + Maltopentaose in the cytosol. Maltodextrin glucosidase (maltohexaose) (EC 3.2.1.20), encoded by WP_067433678.1.
- Maltose + Maltopentaose → D-Glucose + Maltohexaose in the cytosol. Amylomaltase (maltopentaose) (EC 2.4.1.25), encoded by WP_067427214.1.
- Maltohexaose + Phosphate ⇌ D-Glucose 1-phosphate + Maltopentaose in the cytosol. Maltodextrin phosphorylase (maltohexaose) (EC 2.4.1.1), encoded by WP_067427211.1.
- Maltopentaose + Phosphate ⇌ D-Glucose 1-phosphate + Maltotetraose in the cytosol. Maltodextrin phosphorylase (maltopentaose) (EC 2.4.1.1), encoded by WP_067427211.1.
- Maltoheptaose + Phosphate ⇌ D-Glucose 1-phosphate + Maltohexaose in the cytosol. Maltodextrin phosphorylase (maltoheptaose) (EC 2.4.1.1), encoded by WP_067427211.1.
- D-Glucose 1-phosphate ⇌ D-Glucose 6-phosphate in the cytosol. Phosphoglucomutase (EC 5.4.2.5), encoded by pgm or yqaB or yieH.
- D-Glucose 6-phosphate + UDPglucose → H+ + Alpha,alpha'-Trehalose 6-phosphate + UDP in the cytosol. Alpha,alpha-trehalose-phosphate synthase (UDP-forming) (EC 2.4.1.15), encoded by WP_067431533.1.
- H2O + Alpha,alpha'-Trehalose 6-phosphate → D-Glucose 6-phosphate + D-Glucose in the cytosol. Trehalose-6-phosphate hydrolase (EC 3.2.1.93), encoded by WP_067432939.1 or WP_067435707.1.
- H2O + Alpha,alpha'-Trehalose 6-phosphate → Phosphate + Trehalose in the cytosol. Trehalose-phosphatase (EC 3.1.3.12), encoded by WP_067431533.1.
- Trehalose ⇌ Maltose in the cytosol. Maltose trehalose isomerase (EC 5.4.99.16), encoded by J9874_RS15620.
- Maltose + Maltotriose → D-Glucose + Maltotetraose in the cytosol. Amylomaltase (maltotriose) (EC 2.4.1.25), encoded by WP_067427214.1.
- Maltose + Maltotetraose → D-Glucose + Maltopentaose in the cytosol. Amylomaltase (maltotetraose) (EC 2.4.1.25), encoded by WP_067427214.1.
- H2O + Maltopentaose → D-Glucose + Maltotetraose in the cytosol. Maltodextrin glucosidase (maltopentaose) (EC 3.2.1.74), encoded by WP_067433678.1.
- H2O + Maltotetraose → D-Glucose + Maltotriose in the cytosol. Maltodextrin glucosidase (maltotetraose), encoded by WP_067433678.1.
- H2O + Maltotriose → D-Glucose + Maltose in the cytosol. Maltodextrin glucosidase (maltotriose) (EC 3.2.1.20), encoded by WP_067433678.1.
- Alpha-D-Galactose 1-phosphate + UDPglucose ⇌ D-Glucose 1-phosphate + UDPgalactose in the cytosol. UDPglucose--hexose-1-phosphate uridylyltransferase (EC 2.7.7.12), encoded by WP_067428837.1.
- UDPglucose ⇌ UDPgalactose in the cytosol. UDPglucose 4-epimerase (EC 5.1.3.2), encoded by WP_067432051.1 or WP_067432075.1.
- Arbutin 6-phosphate + H2O → D-Glucose 6-phosphate + Hydroquinone in the cytosol. Arbutin 6-phosphate glucohydrolase (EC 3.2.1.86), encoded by J9874_RS02765.
- N-acetylmuramate 6-phosphate + H2O → N-Acetyl-D-glucosamine 6-phosphate + D-Lactate in the cytosol. N-acetylmuramate 6-phosphate hydrolase (EC 4.2.1.126), encoded by WP_067434153.1.
- N-Acetyl-D-glucosamine 6-phosphate + H2O → Acetate + D-Glucosamine 6-phosphate in the cytosol. N-acetylglucosamine-6-phosphate deacetylase (EC 3.5.1.25), encoded by nagA.
- D-Glucosamine 6-phosphate + H2O → D-Fructose 6-phosphate + Ammonium in the cytosol. Glucosamine-6-phosphate deaminase (EC 3.5.99.6), encoded by nagB.
- N-Acetyl-D-mannosamine 6-phosphate ⇌ N-Acetyl-D-glucosamine 6-phosphate in the cytosol. N-acetylmannosamine 6-phosphate epimerase (EC 5.1.3.9), no gene assigned.
- D-Glyceraldehyde + H+ + Nicotinamide adenine dinucleotide - reduced ⇌ Glycerol + Nicotinamide adenine dinucleotide in the cytosol. Alcohol dehydrogenase (glycerol) (EC 1.1.1.72), encoded by J9874_RS05060.
- Glycerol + Nicotinamide adenine dinucleotide → Dihydroxyacetone + H+ + Nicotinamide adenine dinucleotide - reduced in the cytosol. Glycerol dehydrogenase (EC 1.1.1.6), encoded by J9874_RS06510.
- ATP + Glycerol → ADP + Glycerol 3-phosphate + H+ in the cytosol. Glycerol kinase (EC 2.7.1.30), encoded by WP_067426723.1.
- Glycerol 3-phosphate + Nicotinamide adenine dinucleotide phosphate ⇌ Dihydroxyacetone phosphate + H+ + Nicotinamide adenine dinucleotide phosphate - reduced in the cytosol. Glycerol-3-phosphate dehydrogenase (NADP) (EC 1.1.1.94), encoded by WP_067426679.1.
- L-Rhamnulose 1-phosphate ⇌ Dihydroxyacetone phosphate + L-Lactaldehyde in the cytosol. Rhamnulose-1-phosphate aldolase (EC 4.1.2.19), encoded by rhaD.
- D-Tagatose 1,6-biphosphate ⇌ Dihydroxyacetone phosphate + Glyceraldehyde 3-phosphate in the cytosol. Tagatose-bisphosphate aldolase (EC 4.1.2.40), no gene assigned.
- H2O + L-Lactaldehyde + Nicotinamide adenine dinucleotide → 2 H+ + L-Lactate + Nicotinamide adenine dinucleotide - reduced in the cytosol. Lactaldehyde dehydrogenase (EC 1.2.1.22), encoded by WP_067430741.1 or adhE.
- H+ + L-Lactaldehyde + Nicotinamide adenine dinucleotide - reduced ⇌ (S)-Propane-1,2-diol + Nicotinamide adenine dinucleotide in the cytosol. Lacaldehyde reductase (S-propane-1,2-diol forming) (EC 1.1.1.77), encoded by WP_067435194.1.
- Glycerol 3-phosphate + H2O → Glycerol + Phosphate in the cytosol. Glycerol-3-phosphatase (EC 3.1.3.21), encoded by WP_067428591.1 or WP_067432448.1.
- Nicotinamide adenine dinucleotide + Butanol ⇌ Butanal + H+ + Nicotinamide adenine dinucleotide - reduced in the cytosol. Alcohol dehydrogenase (butanol) (EC 1.1.1, 1.1.1.-), encoded by WP_067435194.1.
- H2O + Nicotinamide adenine dinucleotide phosphate + Propanal → 2 H+ + Nicotinamide adenine dinucleotide phosphate - reduced + Propionate (n-C3:0) in the cytosol. Aldehyde dehydrogenase (propanal, NADP), encoded by exaC.
- ATP + Coenzyme A + Propionate (n-C3:0) → ADP + Phosphate + Propanoyl-CoA in the cytosol. Acetate-CoA ligase (ADP-forming) (EC 6.2.1.13), encoded by WP_067434159.1.
- H2O + Oxaloacetate + Propanoyl-CoA → 2-Methylcitrate + Coenzyme A + H+ in the cytosol. 2-methylcitrate synthase (EC 2.3.3.5), no gene assigned.
- 2-Methylcitrate → Cis-2-Methylaconitate + H2O in the cytosol. 2-methylcitrate dehydratase (EC 4.2.1.79), no gene assigned.
- Cis-2-Methylaconitate + H2O ⇌ Methylisocitrate in the cytosol. 2-methylisocitrate dehydratase (EC 4.2.1.99), encoded by WP_067430980.1 or acnB.
- Methylisocitrate ⇌ Pyruvate + Succinate in the cytosol. Methylisocitrate lyase (EC 4.1.3.30), no gene assigned.
- Phosphate + Propanoyl-CoA → Coenzyme A + Propanoyl phosphate in the cytosol. Phosphate acetyltransferase (EC 2.3.1.8), encoded by pta.
- ADP + Propanoyl phosphate ⇌ ATP + Propionate (n-C3:0) in the cytosol. Propionate kinase (EC 2.7.2.15), no gene assigned.
- Allantoate + 2 H+ + 2 H2O → CO2 + 2 Ammonium + (-)-Ureidoglycolate in the cytosol. Allantoate amidohydrolase (EC 3.5.3.9), encoded by WP_067428197.1.
- D-Altronate → 2-Dehydro-3-deoxy-D-gluconate + H2O in the cytosol. Altronate hydrolase (EC 4.2.1.7), encoded by WP_067433809.1.
- 2-Dehydro-3-deoxy-D-gluconate + ATP → 2-Dehydro-3-deoxy-D-gluconate 6-phosphate + ADP + H+ in the cytosol. 2-dehydro-3-deoxygluconokinase (EC 2.7.1.45), encoded by WP_067434680.1 or WP_067434891.1.
- D Arabinose ⇌ D-Ribulose in the cytosol. L-fucose isomerase (EC 5.3.1.3), encoded by WP_067433185.1.
- L-Arabinose ⇌ L-Ribulose in the cytosol. L-arabinose isomerase (EC 5.3.1.4), encoded by WP_067430411.1.
- ATP + L-Ribulose → ADP + H+ + L-Ribulose 5-phosphate in the cytosol. L-ribulokinase (L-ribulose) (EC 2.7.1.16), encoded by WP_067430414.1.
- L-Ribulose 5-phosphate ⇌ D-Xylulose 5-phosphate in the cytosol. L-ribulose-phosphate 4-epimerase (EC 5.1.3.4), encoded by araD.
- H2O + Cyclic diguanosine monophosphate → H+ + 5-Phosphoguanylyl(3->5)guanosine in the cytosol. 3,5-cyclic-nucleotide phosphodiesterase, encoded by glnG or WP_067426885.1 or WP_067428265.1 or baeR or glrR or WP_067433718.1 or WP_067434693.1 or WP_071852528.1.
- Diacetylchitobiose-6-phosphate + H2O → N-Acetyl-D-glucosamine + N-Acetyl-D-glucosamine 6-phosphate in the cytosol. Diacetylchitobiose-6-phosphate hydrolase, no gene assigned.
- ATP + Deoxyribose → 2-Deoxy-D-ribose 5-phosphate + ADP + H+ in the cytosol. Deoxyribokinase (EC 2.7.1.15), encoded by rbsK.
- 2-Deoxy-D-ribose 5-phosphate → Acetaldehyde + Glyceraldehyde 3-phosphate in the cytosol. Deoxyribose-phosphate aldolase (EC 4.1.2.4), encoded by deoC.
- Acetaldehyde + H2O + Nicotinamide adenine dinucleotide → Acetate + 2 H+ + Nicotinamide adenine dinucleotide - reduced in the cytosol. Aldehyde dehydrogenase (acetaldehyde, NAD) (EC 1.2.1.5), encoded by exaC.
- Acetaldehyde + H2O + Nicotinamide adenine dinucleotide phosphate → Acetate + 2 H+ + Nicotinamide adenine dinucleotide phosphate - reduced in the cytosol. Aldehyde dehydrogenase (acetaldehyde, NADP) (EC 1.2.1.5), encoded by exaC.
- 2-Deoxy-D-ribose 1-phosphate ⇌ 2-Deoxy-D-ribose 5-phosphate in the cytosol. Phosphopentomutase 2 (deoxyribose) (EC 5.4.2.7), encoded by deoB.
- D-tartrate → H2O + Oxaloacetate in the cytosol. D(-)-tartrate dehydratase (EC 4.2.1.81), encoded by queD or fumA.
- Butanoyl-CoA + Flavin adenine dinucleotide oxidized + H2O + Nicotinamide adenine dinucleotide → Acetoacetyl-CoA + Flavin adenine dinucleotide reduced + H+ + Nicotinamide adenine dinucleotide - reduced in the cytosol. Fatty acid oxidation (Butanoyl-CoA ), encoded by fadE and WP_067434500.1.
- H2O + Sucrose 6-phosphate → D-Fructose + D-Glucose 6-phosphate in the cytosol. Beta-fructofuranosidase (EC 3.2.1.26), encoded by WP_067431887.1 or WP_067436912.1.
- ATP + D-Fructose 1-phosphate → ADP + D-Fructose 1,6-bisphosphate + H+ in the cytosol. Fructose-1-phosphate kinase (EC 2.7.1.56), encoded by fruK.
- Glycerol 2-phosphate + H2O → Glycerol + Phosphate in the cytosol. Glycerol-2-phosphate phosphatase (EC 3.1.3.19), encoded by suhB.
- D-Galactarate → 5-Dehydro-4-deoxy-D-glucarate + H2O in the cytosol. Galactarate dehydratase (EC 4.2.1.42), encoded by WP_067433278.1.
- 5-Dehydro-4-deoxy-D-glucarate → 2-Hydroxy-3-oxopropanoate + Pyruvate in the cytosol. 5-dehydro-4-deoxyglucarate aldolase (EC 4.1.2.20), encoded by garL.
- Hydroxypyruvate ⇌ 2-Hydroxy-3-oxopropanoate in the cytosol. Hydroxypyruvate isomerase (EC 5.3.1.22), encoded by WP_067429922.1.
- 2-Hydroxy-3-oxopropanoate + H+ + Nicotinamide adenine dinucleotide - reduced ⇌ (R)-Glycerate + Nicotinamide adenine dinucleotide in the cytosol. Tartronate semialdehyde reductase (EC 1.1.1.60), encoded by garR or WP_071852516.1.
- L-Galactonate + Nicotinamide adenine dinucleotide → H+ + Nicotinamide adenine dinucleotide - reduced + D-Tagaturonate in the cytosol. L-galactonate oxidoreductase (EC 1.1.1.), encoded by WP_067426858.1.
- D-Galacturonate ⇌ D-Tagaturonate in the cytosol. Glucuronate isomerase (D-galacturonate) (EC 5.3.1.12), encoded by WP_067435539.1.
- D-Altronate + Nicotinamide adenine dinucleotide ⇌ H+ + Nicotinamide adenine dinucleotide - reduced + D-Tagaturonate in the cytosol. Tagaturonate reductase (EC 1.1.1.58), encoded by WP_067433812.1.
- Beta D-Galactose → D-Galactose in the periplasm. Aldose-1-epimerase (EC 5.1.3.3), encoded by WP_067428813.1 or WP_067428833.1.
- H2O + Melibiose → D-Galactose + D-Glucose in the cytosol. A-galactosidase (melibiose) (EC 3.2.1.22), encoded by WP_067433678.1 or WP_067436388.1.
- ATP + D-Galactose ⇌ ADP + Alpha-D-Galactose 1-phosphate + H+ in the cytosol. Galactokinase (EC 2.7.1.6), encoded by galK.
- D-Glucarate → 5-Dehydro-4-deoxy-D-glucarate + H2O in the cytosol. Glucarate dehydratase (EC 4.2.1.40), encoded by WP_067433272.1 or WP_067433274.1.
- Galactitol 1-phosphate + Nicotinamide adenine dinucleotide ⇌ H+ + Nicotinamide adenine dinucleotide - reduced + D-Tagatose 6-phosphate in the cytosol. Galactitol-1-phosphate dehydrogenase (EC 1.1.1.251, 1.1.1.), encoded by WP_067432168.1.
- ATP + D-Tagatose 6-phosphate → ADP + H+ + D-Tagatose 1,6-biphosphate in the cytosol. Phosphofructokinase (EC 2.7.1.56), encoded by pfkA or WP_067430669.1 or fruK.
- D-Glucuronate ⇌ D-Fructuronate in the cytosol. Glucuronate isomerase (D-glucuronate) (EC 5.3.1.12), encoded by WP_067435539.1.
- D-Mannonate + Nicotinamide adenine dinucleotide ⇌ D-Fructuronate + H+ + Nicotinamide adenine dinucleotide - reduced in the cytosol. Mannonate oxidoreductase (EC 1.1.1.57), encoded by WP_067432173.1.
- H+ + Hydroxypyruvate + Nicotinamide adenine dinucleotide - reduced → (R)-Glycerate + Nicotinamide adenine dinucleotide in the cytosol. Hydroxypyruvate reductase (NADH) (EC 1.1.1.81), encoded by WP_067429848.1 or WP_067434897.1.
- H+ + Hydroxypyruvate + Nicotinamide adenine dinucleotide phosphate - reduced → (R)-Glycerate + Nicotinamide adenine dinucleotide phosphate in the cytosol. Hydroxypyruvate reductase (NADPH) (EC 1.1.1.81), encoded by WP_067429848.1 or WP_067434897.1.
- Myo-Inositol + Nicotinamide adenine dinucleotide phosphate ⇌ H+ + Nicotinamide adenine dinucleotide phosphate - reduced + 2-Inosose in the cytosol. Ketoinositol reductase, encoded by WP_067429565.1 or WP_067429919.1.
- H2O + Lactose → D-Galactose + D-Glucose in the cytosol. B-galactosidase (EC 3.2.1.23), encoded by WP_067428277.1 or WP_067428968.1 or WP_067435266.1 or WP_067436342.1.
- H2O + Lactose → D-Galactose + D-Glucose in the periplasm. B-galactosidase (EC 3.2.1.23), encoded by WP_067428968.1.
- L-Lyxose → L-Xylulose in the cytosol. Lyxose isomerase (EC 5.3.1.-), encoded by WP_067430732.1.
- ATP + L-Xylulose → ADP + H+ + L-Xylulose 5-phosphate in the cytosol. L-xylulokinase (EC 2.7.1.53), encoded by WP_067430414.1.
- L-Xylulose 5-phosphate → L-Ribulose 5-phosphate in the cytosol. L-xylulose 5-phosphate 3-epimerase (EC 5.1.3.22), no gene assigned.
- D-Malate + Nicotinamide adenine dinucleotide → CO2 + Nicotinamide adenine dinucleotide - reduced + Pyruvate in the cytosol. Malate decarboxylating oxidoreductase (decarboxylating) (EC 1.1.1.83), no gene assigned.
- H2O + 2(alpha-D-Mannosyl-6-phosphate)-D-glycerate → (R)-Glycerate + D-Mannose 6-phosphate in the cytosol. 2-O-alpha-mannosyl-6-phosphate-D-glycerate hydrolase (EC 3.2.1.170), no gene assigned.
- H2O + D-Mannose 6-phosphate → D-Mannose + Phosphate in the cytosol. Mannose 6-phosphate phosphatase, encoded by WP_067428591.1 or J9874_RS11485.
- ATP + D-Mannose → ADP + H+ + D-Mannose 6-phosphate in the cytosol. Hexokinase (D-mannose:ATP) (EC 2.7.1.7), no gene assigned.
- D-Mannose 1-phosphate ⇌ D-Mannose 6-phosphate in the cytosol. Phosphomannomutase (EC 5.4.2.8), encoded by WP_067432069.1.
- D-Mannonate → 2-Dehydro-3-deoxy-D-gluconate + H2O in the cytosol. D-mannonate hydrolyase (EC 4.2.1.8), encoded by uxuA.
- 2-Oxobutanoate + Coenzyme A → Formate + Propanoyl-CoA in the cytosol. 2-Oxobutanoate formate lyase (EC 2.3.1.54), encoded by grcA or (WP_067429196.1 and WP_067429199.1) or (WP_067429196.1 and WP_067429199.1 and grcA).
- 2-Phosphoglycolate + H2O → Glycolate + Phosphate in the cytosol. Phosphoglycolate phosphatase (EC 3.1.3.18), encoded by WP_067427272.1 or WP_067430211.1.
- Alpha-D-Ribose 1-phosphate ⇌ Alpha-D-Ribose 5-phosphate in the cytosol. Phosphopentomutase (EC 5.4.2, 5.4.2.2, 5.4.2.7), encoded by deoB.
- H2O + Alpha-D-Ribose 5-phosphate → Phosphate + D-Ribose in the cytosol. Ribose 5-phosphate phosphatase, encoded by WP_067428591.1.
- ATP + D-Ribose → ADP + H+ + Alpha-D-Ribose 5-phosphate in the cytosol. Ribokinase (EC 2.7.1.15), encoded by WP_067426507.1.
- H2O + Alpha-D-Ribose 5-phosphate → Phosphate + D-Ribose in the periplasm. Ribose 5-phosphate phosphatase, no gene assigned.
- L-Rhamnose ⇌ L-Rhamnulose in the cytosol. L-rhamnose isomerase (EC 5.3.1.14), encoded by WP_067430732.1.
- ATP + L-Rhamnulose → ADP + H+ + L-Rhamnulose 1-phosphate in the cytosol. Rhamnulokinase (EC 2.7.1.5), encoded by WP_067430735.1.
- H2O + Sucrose → D-Fructose + D-Glucose in the cytosol. Sucrose hydrolyzing enzyme (EC 3.2.1.48), encoded by WP_067431887.1 or WP_067436912.1.
- 2-Oxoglutarate + O2 + Taurine → Aminoacetaldehyde + CO2 + H+ + Sulfite + Succinate in the cytosol. Taurine dioxygenase (EC 1.14.11.17), encoded by WP_067427309.1.
- H2O + Trehalose → 2 D-Glucose in the periplasm. Alpha,alpha-trehalase (periplasm) (EC 3.2.1.28), encoded by WP_067429845.1.
- H2O + UDP-N-acetyl-D-galactosamine → N-Acetyl-D-galactosamine 1-phosphate + 2 H+ + UMP in the periplasm. UDP-N-acetyl-D-galactosamine pyrophosphohydrolase (periplasm) (EC 3.6.1.45), encoded by WP_067428519.1.
- N-Acetyl-D-galactosamine 1-phosphate + H2O → N-Acetyl-D-galactosamine + Phosphate in the periplasm. N-acetyl-D-galactosamine 1-phosphatase (periplasm) (EC 3.1.3.10), no gene assigned.
- H2O + UDP-N-acetyl-D-glucosamine → N-Acetyl-D-glucosamine 1-phosphate + 2 H+ + UMP in the periplasm. UDP-N-acetyl-D-glucosamine pyrophosphohydrolase (periplasm) (EC 3.6.1.45), encoded by WP_067428519.1.
- H2O + UDPgalactose → Alpha-D-Galactose 1-phosphate + 2 H+ + UMP in the periplasm. UDPgalactose pyrophosphohydrolase (EC 3.6.1.45), encoded by WP_067428519.1.
- Alpha-D-Galactose 1-phosphate + H2O → D-Galactose + Phosphate in the periplasm. D-galactose 1-phosphatase (EC 3.1.3.94), encoded by WP_067429358.1.
- H2O + UDPglucose → D-Glucose 1-phosphate + 2 H+ + UMP in the periplasm. UDPglucose pyrophosphohydrolase (EC 3.6.1.9), encoded by WP_067428519.1.
- H2O + UDP-D-glucuronate → D-Glucuronate 1-phosphate + 2 H+ + UMP in the periplasm. UDP-D-glucuronate pyrophosphohydrolase (periplasm), encoded by WP_067428519.1.
- D-Xylose ⇌ D-Xylulose in the cytosol. Xylose isomerase (EC 5.3.1.5), encoded by WP_067434849.1.
- ATP + D-Xylulose → ADP + H+ + D-Xylulose 5-phosphate in the cytosol. Xylulokinase (EC 2.7.1.17), encoded by WP_067430414.1 or WP_067434846.1 or WP_071852582.1.
- Gamma-glutamyl-gamma-butyraldehyde + H2O + Nicotinamide adenine dinucleotide phosphate ⇌ Gamma-glutamyl-gamma aminobutyric acid + 2 H+ + Nicotinamide adenine dinucleotide phosphate - reduced in the cytosol. Gamma-glutamyl-gamma aminobutyric acid dehydrogenase (EC 1.2.1.-), no gene assigned.
- Gamma-glutamyl-gamma aminobutyric acid + H2O → 4-Aminobutanoate + L-Glutamate in the cytosol. Gamma-glutamyl-gamma-aminobutyric acid hydrolase (EC 3.5.1.94), encoded by WP_067431988.1.
- ATP + L-Glutamate + Putrescine → ADP + Gamma-glutamyl-putrescine + H+ + Phosphate in the cytosol. Gamma glutamyl putrescine synthase (EC 6.3.1.11), encoded by WP_067431985.1.
- Gamma-glutamyl-putrescine + H2O + O2 → Gamma-glutamyl-gamma-butyraldehyde + Hydrogen peroxide + Ammonium in the cytosol. Gamma glutamyl putrescine oxidase, encoded by WP_082691690.1.

Genes: WP_067434897.1, J9874_RS03235, kdsD, WP_067436309.1, WP_067431621.1, J9874_RS02765, WP_067434159.1, WP_067434153.1, nagA, J9874_RS05060, WP_067435194.1, exaC, WP_067428197.1, WP_067433809.1, WP_067427214.1, WP_067433185.1, WP_067430411.1, glnG, WP_067426885.1, WP_067428265.1, baeR, glrR, WP_067433718.1, WP_067434693.1, WP_071852528.1, WP_067434680.1, WP_067434891.1, rbsK, deoC, queD, fumA, WP_067428591.1, fadE, WP_067434500.1, WP_067431887.1, WP_067436912.1, fruK, suhB, WP_067426679.1, WP_067432448.1, nagB, WP_067429358.1, WP_067433278.1, WP_067426858.1, galK, WP_067428813.1, WP_067428833.1, WP_067433678.1, WP_067436388.1, WP_067431988.1, WP_082691690.1, WP_067431985.1, garL, WP_067433272.1, WP_067433274.1, WP_067432168.1, J9874_RS06510, WP_067426723.1, WP_067427168.1, WP_067435539.1, WP_067435152.1, J9874_RS18010, WP_067429922.1, WP_067429848.1, WP_067429565.1, WP_067429919.1, WP_067428277.1, WP_067428968.1, WP_067435266.1, WP_067436342.1, WP_067430741.1, adhE, WP_067430732.1, mtlD, WP_067430439.1, WP_067436601.1, WP_067432173.1, WP_067430980.1, acnB, WP_067427211.1, J9874_RS11485, uxuA, J9874_RS15620, grcA, WP_067429196.1, WP_067429199.1, pfkA, WP_067430669.1, WP_067427272.1, WP_067430211.1, pgm, yqaB, yieH, WP_067432069.1, deoB, pta, WP_067426507.1, WP_067430414.1, araD, WP_067430735.1, rhaD, WP_067433812.1, WP_067427309.1, WP_067432939.1, WP_067435707.1, WP_067431533.1, WP_067429845.1, garR, WP_071852516.1, WP_067428519.1, WP_067432051.1, WP_067432075.1, WP_067428837.1, WP_067434849.1, WP_067434846.1, WP_071852582.1